Mycolic acid biosynthesis in Miniimonas arenae

Class: Lipid metabolism. Proteins placed by automatic annotation (unreviewed entries).

Member: enoyl-[acyl-carrier-protein] reductase (NADH) (EC 1.3.1.9). Genes: fabI (FH969_02850, A0A5C5BEM4)
  a 2,3-saturated acyl-[ACP] + NAD(+) = a (2E)-enoyl-[ACP] + NADH + H(+) [RHEA:10240]
